Aromatic amino acid biosynthesis in Zhaonella formicivorans K32

Genome GCF_004353525.1 (Clostridia); 17 of 23 orthologous groups present.

- AroGA, 3-deoxy-D-arabino-heptulosonate 7-phosphate (DAHP) synthase (COG2876; EC 2.5.1.54): EYS13_RS03945 (WP_227766142.1, 344 aa), EYS13_RS11490 (WP_227762645.1, 339 aa)
- AroB, 3-dehydroquinate synthetase (COG0337; EC 4.2.3.4): EYS13_RS03390 (WP_227765931.1, 359 aa)
- AroQ, 3-dehydroquinate dehydratase (COG0757; EC 4.2.1.10): EYS13_RS03470 (WP_277998247.1, 150 aa)
- AroE, Shikimate 5-dehydrogenase (COG0169; EC 1.1.1.25): EYS13_RS03370 (WP_227765925.1, 292 aa)
- AroK, Shikimate kinase (COG0703; EC 2.7.1.71): EYS13_RS03385 (WP_227765928.1, 178 aa)
- AroA, 5-enolpyruvylshikimate-3-phosphate synthase (COG0128; EC 2.5.1.19): EYS13_RS03960 (WP_227766149.1, 428 aa)
- AroC, Chorismate synthase (COG0082; EC 4.2.3.5): EYS13_RS03380 (WP_277998246.1, 385 aa)
- AroH, Chorismate mutase AroH (COG4401; EC 5.4.99.5): EYS13_RS03935 (WP_227766138.1, 126 aa)
- PheA2, Prephenate dehydratase (COG0077; EC 4.2.1.51): EYS13_RS03950 (WP_227766145.1, 282 aa)
- TyrA, Prephenate dehydrogenase (COG0287; EC 1.3.1.12): EYS13_RS03955 (WP_227766147.1, 367 aa)
- TrpE, Anthranilate/para-aminobenzoate synthases component I (COG0147): EYS13_RS05745 (WP_227766811.1, 325 aa), EYS13_RS05750 (WP_227766812.1, 168 aa)
- PabA, Anthranilate/para-aminobenzoate synthase component II (glutamine amidotransferase) (COG0512): EYS13_RS05740 (WP_227766808.1, 187 aa)
- TrpD, Anthranilate phosphoribosyltransferase glycosyltransferase domain (COG0547; EC 2.4.2.18): EYS13_RS05735 (WP_227766806.1, 342 aa), EYS13_RS09135 (WP_227761942.1, 343 aa)
- TrpF, Phosphoribosylanthranilate isomerase (COG0135; EC 5.3.1.24): EYS13_RS03940 (WP_227766140.1, 178 aa), EYS13_RS05725 (WP_227766803.1, 204 aa), EYS13_RS09125 (WP_227761937.1, 224 aa)
- TrpC, Indole-3-glycerol phosphate synthase (COG0134; EC 4.1.1.48): EYS13_RS05730 (WP_227766805.1, 260 aa), EYS13_RS09130 (WP_227761940.1, 235 aa)
- TrpA, Tryptophan synthase alpha chain (COG0159; EC 4.2.1.20): EYS13_RS09115 (WP_227761934.1, 260 aa)
- TrpB, Tryptophan synthase beta chain (COG0133; EC 4.2.1.20): EYS13_RS02045 (WP_227765462.1, 397 aa), EYS13_RS09120 (WP_227761935.1, 402 aa)
Not found in this genome: AroG1 (COG0722), AroG2 (COG3200), AroD (COG0710), AroK2 (COG1685), PheA (COG1605), TrpB2 (COG1350)
